Organism: Brassica rapa
Source: MapMan bin assignment (PLAZA 5.0)

Genes assigned to this bin (1):
- BraA06t25011Z

MapMan bin: Photosynthesis > calvin cycle > ribulose-1,5-bisphosphat carboxylase/oxygenase (RuBisCo) activity > RuBisCo regulation > xylulose-1,5-bisphosphate phosphatase (CbbY)
Identifier: 1.2.1.3.3
Parent bin: Photosynthesis > calvin cycle > ribulose-1,5-bisphosphat carboxylase/oxygenase (RuBisCo) activity > RuBisCo regulation
